Clusters of the STRING functional association network
Organism: Priestia flexa

Thiamine biosynthetic process: pdxK, thiE, thiM, tenA, tenA-2, thiD, AQX55972.1, thiG, thiS, thiO, thiC
Thiamine biosynthesis, and Phosphomethylpyrimidine kinase activity: pdxK, thiE, thiM, tenA, tenA-2, thiD
Mixed, incl. Oxidative phosphorylation, and Globin: AQX53334.1, AQX53357.1, AQX53415.1, AQX53416.1, AQX53419.1, AQX54159.1, AQX54160.1, AQX54161.1, AQX54164.1, AQX56421.1, AQX54165.1, AQX54933.1, AQX54934.1, AQX54935.1, AQX54936.1, AQX54937.1, cydC, cydD, AQX55490.1, AQX55491.1, AQX55492.1, AQX55744.1, nirD, AQX55747.1, hmpA, AQX56202.1, AQX56239.1
Mixed, incl. Cytochrome bd terminal oxidase subunit I, and Globin: AQX53415.1, AQX53416.1, AQX53419.1, AQX54159.1, AQX54160.1, AQX54161.1, AQX54164.1, AQX56421.1, AQX54165.1, cydC, cydD, AQX55490.1, AQX55491.1, AQX55492.1, AQX55744.1, nirD, AQX55747.1, hmpA, AQX56202.1, AQX56239.1
Globin, and Nitrate assimilation: AQX54159.1, AQX54160.1, AQX54161.1, nirD, AQX55747.1, hmpA, AQX56202.1, AQX56239.1
Cytochrome bd terminal oxidase subunit II, and Cytochrome bd terminal oxidase subunit I: AQX53415.1, AQX53416.1, AQX56421.1, AQX54165.1, AQX55490.1, AQX55491.1
Mixed, incl. Pyridine nucleotide-disulphide oxidoreductase, and Ammonium Transporter Family: AQX53334.1, AQX53357.1, AQX54933.1, AQX54934.1, AQX54935.1, AQX54936.1, AQX54937.1
Mixed, incl. Ferric uptake regulator family, and Zinc-uptake complex component A periplasmic: AQX53402.1, AQX53418.1, AQX56387.1, AQX56404.1, AQX53724.1, AQX53725.1, mntR, AQX53850.1, AQX56456.1, AQX54742.1, AQX54898.1, BC359_12950, AQX55157.1, AQX55748.1, AQX55749.1, AQX55750.1, perR
Mixed, incl. Ferric uptake regulator family, and Zinc-uptake complex component A periplasmic: AQX53418.1, AQX56404.1, AQX53724.1, AQX53725.1, mntR, AQX53850.1, AQX54898.1, AQX55748.1, AQX55749.1, AQX55750.1, perR
Zinc-uptake complex component A periplasmic, and ATP-binding cassette (ABC) transporter complex: AQX53418.1, AQX56404.1, AQX53724.1, AQX55748.1, AQX55749.1, AQX55750.1
Mixed, incl. Ribosomal protein L7Ae/L30e/S12e/Gadd45 family, and Initiation factor: polC, nusA, AQX54085.1, AQX56413.1, infB
Mixed, incl. AMP-binding enzyme, and Prohibitin homologues: AQX54849.1, AQX54850.1, AQX54851.1, AQX55642.1, AQX55643.1, AQX55644.1, AQX55645.1
Mixed, incl. Chromosome segregation, and Undecaprenyl-diphosphatase activity: noc, AQX53010.1, AQX53011.1, AQX53339.1, AQX53342.1, AQX53343.1, AQX53344.1, AQX53345.1, AQX53434.1, AQX53464.1, AQX56403.1, trmFO, xerC, hslV, hslU, codY, AQX54465.1, uppP, AQX54467.1, AQX56459.1, AQX54748.1, AQX54888.1, uppP-2, uppP-3, brnQ-4, AQX56035.1, AQX56036.1, AQX56049.1, AQX56122.1, AQX56125.1, AQX56126.1, AQX56541.1
Mixed, incl. Chromosome segregation, and Undecaprenyl-diphosphatase activity: noc, AQX53010.1, AQX53011.1, AQX53339.1, AQX53342.1, AQX53343.1, AQX53344.1, AQX53345.1, AQX53434.1, AQX53464.1, AQX56403.1, trmFO, xerC, hslV, hslU, codY, AQX54465.1, uppP, AQX54467.1, AQX54888.1, uppP-2, uppP-3, brnQ-4, AQX56036.1, AQX56049.1, AQX56122.1, AQX56541.1
Mixed, incl. Integrase activity, and ParB-like nuclease domain: noc, AQX53010.1, AQX53011.1, AQX53339.1, AQX53464.1, trmFO, xerC, hslV, hslU, codY, AQX54888.1, AQX56036.1, AQX56049.1, AQX56122.1, AQX56541.1
ParB-like nuclease domain, and AAA domain: noc, AQX53010.1, AQX53011.1, AQX53464.1, AQX56541.1
Peptidase complex, and DNA integration: trmFO, xerC, hslV, hslU, codY
Undecaprenyl-diphosphatase activity: AQX53434.1, AQX56403.1, uppP, uppP-2, uppP-3
Mixed, incl. Sporulation, and Bacterial nucleoid: AQX52852.1, AQX52945.1, AQX52946.1, bofA, AQX52983.1, recR, AQX52985.1, AQX52997.1, AQX56383.1, yutH, AQX53359.1, AQX53440.1, AQX53453.1, AQX53456.1, AQX53506.1, AQX53507.1, AQX53568.1, AQX53584.1, spoVID, ysxE, AQX53627.1, AQX53634.1, BC359_04765, AQX53723.1, AQX53727.1, AQX53729.1, AQX53735.1, BC359_05295, AQX53779.1, AQX53851.1, xerD, AQX53859.1, AQX53901.1, AQX53932.1, AQX53933.1, AQX54912.1, AQX55274.1, AQX55324.1, AQX55336.1, AQX55384.1, AQX55570.1, AQX55777.1, AQX55811.1, AQX55812.1, AQX55858.1, AQX55859.1, AQX56526.1, AQX55860.1, AQX55861.1, AQX55862.1, AQX55942.1, AQX55945.1, AQX55981.1, AQX56074.1, AQX56176.1, cax
Mixed, incl. Sporulation, and Calcium ion transport: AQX52852.1, AQX52945.1, AQX52946.1, AQX52997.1, AQX56383.1, yutH, AQX53359.1, AQX53440.1, AQX53453.1, AQX53456.1, AQX53506.1, AQX53507.1, AQX53568.1, AQX53584.1, spoVID, ysxE, AQX53627.1, AQX53634.1, BC359_04765, AQX53723.1, AQX53727.1, AQX53729.1, AQX53735.1, BC359_05295, AQX53779.1, AQX53859.1, AQX53901.1, AQX53932.1, AQX53933.1, AQX54912.1, AQX55274.1, AQX55324.1, AQX55336.1, AQX55384.1, AQX55570.1, AQX55777.1, AQX55811.1, AQX55812.1, AQX55858.1, AQX55859.1, AQX56526.1, AQX55860.1, AQX55861.1, AQX55862.1, AQX55942.1, AQX55945.1, AQX55981.1, AQX56074.1, AQX56176.1, cax
Mostly uncharacterized, incl. Virion, and Enzyme inhibitor activity: AQX52852.1, AQX52945.1, AQX52946.1, AQX52997.1, AQX56383.1, yutH, AQX53440.1, AQX53453.1, AQX53456.1, AQX53506.1, AQX53507.1, AQX53568.1, AQX53584.1, spoVID, ysxE, AQX53627.1, AQX53634.1, BC359_04765, AQX53723.1, AQX53727.1, AQX53729.1, AQX53735.1, BC359_05295, AQX53779.1, AQX53901.1, AQX53932.1, AQX53933.1, AQX54912.1, AQX55274.1, AQX55324.1, AQX55384.1, AQX55570.1, AQX55777.1, AQX55811.1, AQX55812.1, AQX55942.1, AQX55945.1, AQX55981.1, AQX56074.1
Mostly uncharacterized, incl. Virion, and ATPase binding: AQX52852.1, AQX52945.1, AQX52946.1, AQX52997.1, AQX56383.1, yutH, AQX53440.1, AQX53456.1, AQX53506.1, AQX53507.1, AQX53568.1, spoVID, ysxE, AQX53627.1, AQX53634.1, AQX53727.1, AQX53729.1, AQX53735.1, BC359_05295, AQX53779.1, AQX53901.1, AQX53932.1, AQX53933.1, AQX55274.1, AQX55324.1, AQX55942.1, AQX55945.1, AQX55981.1
Mostly uncharacterized, incl. Virion, and ATPase binding: AQX52852.1, AQX52997.1, AQX56383.1, yutH, AQX53440.1, AQX53456.1, AQX53568.1, spoVID, ysxE, AQX53634.1, AQX53727.1, AQX53729.1, AQX53735.1, AQX53779.1, AQX53901.1, AQX53932.1, AQX53933.1, AQX55274.1, AQX55324.1, AQX55942.1, AQX55945.1, AQX55981.1
Mixed, incl. Virion, and ATPase binding: AQX52997.1, yutH, AQX53568.1, spoVID, ysxE, AQX53634.1, AQX53727.1, AQX53735.1, AQX53779.1, AQX53932.1, AQX53933.1
ATPase binding, and Virion: yutH, AQX53568.1, spoVID, ysxE, AQX53727.1
Mixed, incl. Sporulation lipoprotein YhcN/YlaJ (Spore_YhcN_YlaJ), and Virion: AQX56383.1, AQX53440.1, AQX53456.1, AQX53901.1, AQX55274.1, AQX55981.1
Mixed, incl. Nuclease-related domain, and Establishment of competence for transformation: AQX53453.1, AQX55570.1, AQX55777.1, AQX55811.1, AQX55812.1, AQX56074.1
Spore germination protein gerPA/gerPF, and Sporulation: AQX55858.1, AQX55859.1, AQX56526.1, AQX55860.1, AQX55861.1, AQX55862.1
Mixed, incl. Cell adhesion, and Sporulation: AQX55780.1, AQX55781.1, BC359_16680, AQX56062.1, AQX56277.1
Protein-transporting ATPase activity, and 60Kd inner membrane protein: secE, yidC, secA, secG, secDF
Mixed, incl. Cell Wall Hydrolase, and Spore wall: AQX52849.1, AQX52956.1, gerQ, AQX53131.1, AQX53135.1, spoIID, AQX53189.1, BC359_02720, AQX53487.1, sspI, spoVB, AQX53767.1, AQX53768.1, BC359_05350, prsW, sleB, AQX53947.1, cotE, AQX54819.1, AQX55460.1, AQX56016.1, AQX56326.1, AQX56358.1
Mixed, incl. Spore wall, and SANT  SWI3, ADA2, N-CoR and TFIIIB DNA-binding domains: AQX52849.1, AQX52956.1, gerQ, AQX53131.1, AQX53135.1, BC359_02720, AQX53487.1, sspI, spoVB, AQX53767.1, AQX53768.1, AQX53947.1, cotE, AQX54819.1, AQX55460.1, AQX56016.1, AQX56326.1, AQX56358.1
Mixed, incl. SANT  SWI3, ADA2, N-CoR and TFIIIB DNA-binding domains, and Spore wall: AQX52849.1, AQX52956.1, gerQ, AQX53131.1, AQX53135.1, BC359_02720, sspI, AQX53947.1, cotE, AQX55460.1, AQX56016.1, AQX56326.1, AQX56358.1
Virion, and Small, acid-soluble spore proteins, alpha/beta type: gerQ, AQX53131.1, sspI, cotE, AQX55460.1
Mixed, incl. SANT  SWI3, ADA2, N-CoR and TFIIIB DNA-binding domains, and Translation elongation factor activity: AQX52956.1, AQX53135.1, AQX56016.1, AQX56326.1, AQX56358.1
Mixed, incl. Fusaric acid resistance protein-like, and This is a short protein of unknown function it is found at the C-terminus of proteins in the UPF0302 family. It is named after the sequence of the most conserved region in some members.: AQX53184.1, AQX53185.1, AQX53926.1, AQX54072.1, AQX56056.1
Protein of unknown function (DUF2515), and Helix-turn-helix XRE-family like proteins: AQX53316.1, AQX54242.1, AQX55037.1, AQX55277.1, AQX55304.1
Cell differentiation, and Protein of unknown function (DUF1657): spoVT, yabG, AQX52971.1, yyaC, spoIIR, spoIIID, yunB, AQX53373.1, AQX53531.1, AQX53635.1, sigK, gpr, yqfC, yqfD, spoIIIAA, AQX53785.1, spoIIIAC, spoIIIAD, spoIIIAE, spoIIIAF, spoIIIAG, AQX53791.1, spoIVB, spo0A, spoIIM, spoIIAA, spoIIAB, sigF, spoVAC, spoVAD, spoVAE, AQX53863.1, AQX53864.1, spoIVA, ylbJ, spoIIGA, sigE, sigG, AQX53967.1, AQX54102.1, AQX54103.1, AQX54494.1, AQX54929.1, AQX55064.1, AQX55084.1, AQX55086.1, AQX55087.1, spoVAE-2, spoVAD-2, spoVAC-2, AQX55091.1, AQX55092.1, BC359_13115, AQX55406.1, AQX55414.1, AQX55968.1, AQX56010.1
Cell differentiation, and Protein of unknown function (DUF1657): spoVT, yabG, AQX52971.1, yyaC, spoIIR, spoIIID, AQX53531.1, sigK, gpr, yqfC, yqfD, spoIIIAA, AQX53785.1, spoIIIAC, spoIIIAD, spoIIIAE, spoIIIAF, spoIIIAG, AQX53791.1, spoIVB, spo0A, spoIIM, spoIIAA, spoIIAB, sigF, spoVAC, spoVAD, spoVAE, AQX53863.1, AQX53864.1, spoIVA, ylbJ, spoIIGA, sigE, sigG, AQX53967.1, AQX54102.1, AQX54103.1, AQX54494.1, AQX54929.1, AQX55064.1, AQX55086.1, AQX55087.1, spoVAE-2, spoVAD-2, spoVAC-2, AQX55091.1, AQX55092.1, BC359_13115, AQX55406.1, AQX55414.1, AQX56010.1
Sporulation, and Protein of unknown function (DUF1657): spoVT, AQX52971.1, spoIIR, spoIIID, sigK, gpr, yqfC, yqfD, spoIIIAA, AQX53785.1, spoIIIAC, spoIIIAD, spoIIIAE, spoIIIAF, spoIIIAG, AQX53791.1, spoIVB, spo0A, spoIIM, spoIIAA, spoIIAB, sigF, spoVAC, spoVAD, spoVAE, AQX53863.1, AQX53864.1, spoIVA, ylbJ, spoIIGA, sigE, sigG, AQX53967.1, AQX54494.1, AQX54929.1, AQX55064.1, AQX55086.1, AQX55087.1, spoVAE-2, spoVAD-2, spoVAC-2, AQX55091.1, AQX55092.1, BC359_13115, AQX55414.1, AQX56010.1
